Organism: Brachypodium distachyon
Source: MapMan bin assignment (PLAZA 5.0)

Component (3):
LOC100823101, LOC100825093, LOC100824273

Component Metaxin (1):
LOC100844754

MapMan bin: Protein translocation > mitochondrion > outer mitochondrion membrane SAM insertion system
Identifier: 23.2.2
Parent bin: Protein translocation > mitochondrion
Child terms with annotated genes: Protein translocation > mitochondrion > outer mitochondrion membrane SAM insertion system > component SAM/Tob55 (3); Protein translocation > mitochondrion > outer mitochondrion membrane SAM insertion system > component Metaxin (1)
